D-glucarate degradation in Virgisporangium aurantiacum

Class: Carbohydrate acid metabolism. Proteins placed by automatic annotation (unreviewed entries).

Sub-pathway: 2,5-dioxopentanoate from D-glucarate
Step 2 of 2: 5-dehydro-4-deoxyglucarate dehydratase (EC 4.2.1.41). Genes: Vau01_048640 (A0A8J3Z6N9)
  5-dehydro-4-deoxy-D-glucarate + H(+) = 2,5-dioxopentanoate + CO2 + H2O [RHEA:24608]
